Cholesterol metabolism in Ancylostoma duodenale

Class: Steroid metabolism. Proteins placed by automatic annotation (unreviewed entries).

Member: adrenodoxin-NADP(+) reductase (EC 1.18.1.6). Genes: ANCDUO_15748 (A0A0C2CW60)
  2 reduced [adrenodoxin] + NADP(+) + H(+) = 2 oxidized [adrenodoxin] + NADPH [RHEA:42312]
